Regulon: NAC5 targets
Species: Cicer arietinum
Database: PlantRegMap
Product: NAC family transcription factor 5
Method: promoter scan with the factor's binding motif, no further support

Genes with the motif in their promoter (473):
LOC101488278 LOC101488343 LOC101488359 LOC101488499 LOC101488541 LOC101488828 LOC101488854 LOC101488893 LOC101488995 LOC101489058 LOC101489108 LOC101489286 LOC101489326 LOC101489346 LOC101489366 LOC101489453 LOC101489466 LOC101489646 LOC101489709 LOC101489734 LOC101489812 LOC101489825 LOC101489838 LOC101489977 LOC101490018
LOC101490280 LOC101490292 LOC101490293 LOC101490297 LOC101490366 LOC101490385 LOC101490393 LOC101490413 LOC101490493 LOC101490638 LOC101490761 LOC101490770 LOC101490789 LOC101490853 LOC101490910 LOC101490917 LOC101491010 LOC101491025 LOC101491037 LOC101491096 LOC101491300 LOC101491311 LOC101491383 LOC101491504 LOC101491697
LOC101491899 LOC101491907 LOC101491936 LOC101491986 LOC101492082 LOC101492340 LOC101492347 LOC101492383 LOC101492400 LOC101492521 LOC101492605 LOC101492671 LOC101492705 LOC101492760 LOC101492828 LOC101492923 LOC101492999 LOC101493040 LOC101493180 LOC101493235 LOC101493254 LOC101493258 LOC101493327 LOC101493332 LOC101493337
LOC101493389 LOC101493459 LOC101493558 LOC101493624 LOC101493787 LOC101493908 LOC101493955 LOC101493960 LOC101494097 LOC101494134 LOC101494142 LOC101494161 LOC101494237 LOC101494257 LOC101494280 LOC101494334 LOC101494464 LOC101494565 LOC101494603 LOC101494623 LOC101494652 LOC101494754 LOC101494914 LOC101494918 LOC101495004
LOC101495051 LOC101495192 LOC101495232 LOC101495253 LOC101495271 LOC101495300 LOC101495307 LOC101495391 LOC101495438 LOC101495448 LOC101495449 LOC101495557 LOC101495726 LOC101495789 LOC101495831 LOC101495842 LOC101495918 LOC101495955 LOC101495983 LOC101496181 LOC101496186 LOC101496372 LOC101496378 LOC101496423 LOC101496457
LOC101496502 LOC101496607 LOC101496683 LOC101496714 LOC101496837 LOC101497004 LOC101497035 LOC101497194 LOC101497304 LOC101497364 LOC101497463 LOC101497469 LOC101497499 LOC101497511 LOC101497544 LOC101497635 LOC101497665 LOC101497806 LOC101497855 LOC101498021 LOC101498103 LOC101498220 LOC101498251 LOC101498298 LOC101498299
LOC101498481 LOC101498825 LOC101498868 LOC101498893 LOC101499021 LOC101499153 LOC101499176 LOC101499254 LOC101499296 LOC101499399 LOC101499417 LOC101499462 LOC101499497 LOC101499534 LOC101499552 LOC101499557 LOC101499624 LOC101499627 LOC101499642 LOC101499683 LOC101499731 LOC101499765 LOC101499786 LOC101499809 LOC101499834
LOC101499883 LOC101499903 LOC101499952 LOC101499970 LOC101499983 LOC101500024 LOC101500040 LOC101500109 LOC101500127 LOC101500194 LOC101500204 LOC101500234 LOC101500245 LOC101500300 LOC101500500 LOC101500506 LOC101500590 LOC101500633 LOC101500705 LOC101500750 LOC101500826 LOC101500926 LOC101500955 LOC101500981 LOC101501134
LOC101501181 LOC101501192 LOC101501217 LOC101501296 LOC101501308 LOC101501465 LOC101501494 LOC101501500 LOC101501501 LOC101501512 LOC101501548 LOC101501549 LOC101501580 LOC101501587 LOC101501588 LOC101501602 LOC101501606 LOC101501623 LOC101501734 LOC101501737 LOC101501810 LOC101501826 LOC101501834 LOC101502150 LOC101502174
LOC101502187 LOC101502251 LOC101502374 LOC101502406 LOC101502443 LOC101502545 LOC101502623 LOC101502638 LOC101502741 LOC101502748 LOC101502788 LOC101502793 LOC101502803 LOC101502888 LOC101502903 LOC101502967 LOC101503174 LOC101503246 LOC101503255 LOC101503283 LOC101503310 LOC101503337 LOC101503416 LOC101503528 LOC101503534
LOC101503608 LOC101503655 LOC101503674 LOC101503688 LOC101503691 LOC101503708 LOC101503862 LOC101503939 LOC101504026 LOC101504040 LOC101504082 LOC101504119 LOC101504211 LOC101504212 LOC101504248 LOC101504263 LOC101504361 LOC101504435 LOC101504446 LOC101504500 LOC101504687 LOC101504693 LOC101504705 LOC101504835 LOC101504926
LOC101504971 LOC101505165 LOC101505367 LOC101505386 LOC101505432 LOC101505494 LOC101505498 LOC101505628 LOC101505653 LOC101505673 LOC101505774 LOC101505873 LOC101505885 LOC101505945 LOC101506068 LOC101506238 LOC101506271 LOC101506464 LOC101506467 LOC101506479 LOC101506498 LOC101506515 LOC101506525 LOC101506540 LOC101506627
LOC101506646 LOC101506680 LOC101506703 LOC101506754 LOC101506816 LOC101506947 LOC101506956 LOC101506984 LOC101507027 LOC101507085 LOC101507115 LOC101507191 LOC101507270 LOC101507337 LOC101507414 LOC101507422 LOC101507440 LOC101507568 LOC101507636 LOC101508039 LOC101508054 LOC101508191 LOC101508352 LOC101508382 LOC101508436
LOC101508635 LOC101508693 LOC101508826 LOC101508969 LOC101509173 LOC101509202 LOC101509237 LOC101509278 LOC101509294 LOC101509365 LOC101509380 LOC101509434 LOC101509476 LOC101509503 LOC101509573 LOC101509611 LOC101509614 LOC101509661 LOC101509688 LOC101509690 LOC101509747 LOC101509869 LOC101509954 LOC101510059 LOC101510132
LOC101510159 LOC101510232 LOC101510245 LOC101510310 LOC101510358 LOC101510396 LOC101510423 LOC101510545 LOC101510603 LOC101510693 LOC101510747 LOC101511087 LOC101511209 LOC101511213 LOC101511256 LOC101511294 LOC101511333 LOC101511398 LOC101511571 LOC101511575 LOC101511753 LOC101511768 LOC101511795 LOC101511826 LOC101511934
LOC101511935 LOC101512002 LOC101512077 LOC101512083 LOC101512094 LOC101512107 LOC101512172 LOC101512181 LOC101512196 LOC101512277 LOC101512316 LOC101512369 LOC101512552 LOC101512554 LOC101512685 LOC101512687 LOC101512844 LOC101512860 LOC101512871 LOC101512902 LOC101512912 LOC101512962 LOC101513164 LOC101513185 LOC101513238
LOC101513365 LOC101513488 LOC101513537 LOC101513571 LOC101513578 LOC101513585 LOC101513620 LOC101513648 LOC101513653 LOC101513731 LOC101513798 LOC101513842 LOC101513888 LOC101513905 LOC101513967 LOC101513974 LOC101514012 LOC101514162 LOC101514166 LOC101514211 LOC101514371 LOC101514451 LOC101514490 LOC101514558 LOC101514600
LOC101514753 LOC101514820 LOC101514956 LOC101515088 LOC101515141 LOC101515337 LOC101515355 LOC101515456 LOC101515482 LOC101515499 LOC101515517 LOC101515560 LOC101515627 LOC101515729 LOC101515754 LOC101515777 LOC101515785 LOC105851154 LOC105851325 LOC105851456 LOC105851533 LOC105851770 LOC105851791 LOC105851934 LOC105851955
LOC105851991 LOC105852071 LOC105852076 LOC105852273 LOC105852280 LOC105852365 LOC105852569 LOC105852582 LOC105852625 LOC105852711 LOC105852851 LOC105852915 LOC105853003 LOC105853013 LOC105853073 LOC105853090 LOC105853097 TRNAC-GCA TRNAD-GUC TRNAI-AAU TRNAK-CUU TRNAW-CCA UGT71S3
